1931275.8 (emmamglass/ProbioticsAndWomensHealth): Alanine, aspartate and glutamate metabolism
Organism: Neisseria dumasiana
17 reactions and 20 genes.
The model file names no subsystems; reactions are grouped by the subsystem or pathway that their identifiers have in BiGG, VMH, KEGG or MetaCyc, so a group may be only a fragment of its pathway.
Identifiers like nzo:SAMEA4504057_0804 are KEGG genes, often of other species, which seem to stand in for this genome's matching genes.

1. (S)-1-Pyrroline-5-Carboxylate:Nadp+ Oxidoreductase, EC 1.5.1.12
   2 H2O + NADP + 1-Pyrroline-5-carboxylate <-> NADPH + L-Glutamate + H+  (cytosol)
   Genes: nzo:SAMEA4504057_0804

2. Glucosamine--Fructose-6-Phosphate Aminotransferase (Isomerizing), EC 2.6.1.16
   L-Glutamine + D-fructose-6-phosphate <-> D-Glucosamine phosphate + L-Glutamate  (cytosol)
   Genes: red:roselon_00100 or nzo:SAMEA4504057_0259

3. 1-Pyrroline-5-Carboxylate Dehydrogenase, EC 1.5.1.12
   2 H2O + NAD + 1-Pyrroline-5-carboxylate <-> NADH + L-Glutamate + H+  (cytosol)
   Genes: nzo:SAMEA4504057_0804

4. Glutamate Dehydrogenase 2, EC 1.4.1.3, 1.4.1.4
   H2O + NADP + L-Glutamate <-> NADPH + NH3 + 2-Oxoglutarate + H+  (cytosol)
   Genes: nzo:SAMEA4504057_0612

5. ALT, EC 2.6.1.2
   2-Oxoglutarate + L-Alanine <-> Pyruvate + L-Glutamate  (cytosol)
   Genes: lhk:LHK_02491

6. Alanine--Glyoxylate Aminotransferase, EC 2.6.1.44
   L-Alanine + Glyoxalate <-> Pyruvate + Glycine  (cytosol)
   Genes: ajs:Ajs_0422

7. Glutamate-Ammonia Ligase, EC 6.3.1.2
   ATP + NH3 + L-Glutamate -> ADP + Phosphate + L-Glutamine + H+  (cytosol)
   Genes: nzo:SAMEA4504057_0578

8. GLUN, EC 3.5.1.2, 3.5.1.38, 6.3.5.4
   H2O + L-Glutamine -> NH3 + L-Glutamate  (cytosol)
   Genes: frm:BBG19_0147 or nzo:SAMEA4504057_0407 or haxi:HAALTHF_04080n or nzo:SAMEA4504057_0093 or nzo:SAMEA4504057_0359

9. 2-oxoglutarate-glutamate aminotransferase, EC 2.6.1.1
   2-Oxoglutarate + L-Aspartate <-> L-Glutamate + Oxaloacetate  (cytosol)
   Genes: nzo:SAMEA4504057_1471

10. 2-Oxosuccinamate amidohydrolase, EC 3.5.1.-, 3.5.1.3
   2-Oxosuccinamate + H2O <-> NH3 + Oxaloacetate  (cytosol)
   Genes: hgn:E6W36_08880

11. 2-Oxoglutaramate amidohydrolase, EC 3.5.1.-, 3.5.1.111, 3.5.1.3
   2-Oxoglutaramate + H2O <-> NH3 + 2-Oxoglutarate  (cytosol)
   Genes: hgn:E6W36_08880

12. ASNN, EC 3.5.1.1, 3.5.1.38
   L-Asparagine + H2O -> NH3 + L-Aspartate  (cytosol)
   Genes: nzo:SAMEA4504057_1232

13. Aspartate Racemase, EC 5.1.1.13
   L-Aspartate <-> D-Aspartate  (cytosol)
   Genes: nzo:SAMEA4504057_0867

14. ARGSS, EC 6.3.4.5
   ATP + L-Aspartate + Citrulline -> PPi + AMP + 2 H+ + L-Argininosuccinate  (cytosol)
   Genes: nzo:SAMEA4504057_1368

15. 2-(Nomega-L-arginino)succinate arginine-lyase (fumarate-forming), EC 4.3.2.1
   L-Argininosuccinate <-> L-Arginine + Fumarate  (cytosol)
   Genes: nzo:SAMEA4504057_1470

16. Succinate-Semialdehyde Dehydrogenase (Nad(P)+), EC 1.2.1.16, 1.2.1.79
   4-Oxobutanoate + H2O + NADP <-> NADPH + Succinate + 2 H+  (cytosol)
   Genes: nzo:SAMEA4504057_2063 or nzo:SAMEA4504057_1849

17. Succinate-semialdehyde dehydrogenase, EC 1.2.1.16, 1.2.1.24
   H2O + NAD + 4-Oxobutanoate <-> NADH + Succinate + 2 H+  (cytosol)
   Genes: nzo:SAMEA4504057_2063 or nzo:SAMEA4504057_1849

Genes: red:roselon_00100, nzo:SAMEA4504057_0259, nzo:SAMEA4504057_0804, frm:BBG19_0147, nzo:SAMEA4504057_0407, haxi:HAALTHF_04080n, nzo:SAMEA4504057_0093, nzo:SAMEA4504057_0359, nzo:SAMEA4504057_1232, nzo:SAMEA4504057_0612, lhk:LHK_02491, nzo:SAMEA4504057_2063, nzo:SAMEA4504057_1849, ajs:Ajs_0422, nzo:SAMEA4504057_0578, nzo:SAMEA4504057_1470, nzo:SAMEA4504057_0867, hgn:E6W36_08880, nzo:SAMEA4504057_1471, nzo:SAMEA4504057_1368